Organism: Monosiga brevicollis. Proteins placed by automatic annotation (unreviewed entries).

Other members. Genes: MONBRDRAFT_14617 (A9URE9)

Pathway: purine nucleoside salvage (purine metabolism) in Monosiga brevicollis.
